Glycine, serine, alanine, and threonine metabolism in Actinomadura madurae DSM 43067
Subsystem of EMBL GEMs Actinomadura madurae DSM 43067, a genome-scale metabolic model of Actinomadura madurae DSM 43067. It holds 4 reactions and 5 genes.
The model file names no subsystems; reactions are grouped by the subsystem or pathway that their identifiers have in BiGG, VMH, KEGG or MetaCyc, so a group may be only a fragment of its pathway.

- L-2-Amino-3-oxobutanoate + CoA → Acetyl-CoA + Glycine in the cytosol. Glycine C acetyltransferase  irreversible (EC 2.3.1.37), encoded by WP_021599437.1.
- L-Homoserine + NAD+ ⇌ L-Aspartate 4-semialdehyde + H+ + NADH in the cytosol. HSDx (EC 1.1.1.3), encoded by WP_024935201.1.
- L-Allo-threonine → Acetaldehyde + Glycine in the cytosol. L-allo-Threonine Aldolase (EC 4.1.2.5), encoded by K8Z49_RS07485 or WP_075020508.1 or K8Z49_RS18740.
- L-Threonine → Acetaldehyde + Glycine in the cytosol. Threonine aldolase (EC 4.1.2.5), encoded by K8Z49_RS07485 or WP_075020508.1 or K8Z49_RS18740.

Genes: WP_021599437.1, WP_024935201.1, K8Z49_RS07485, WP_075020508.1, K8Z49_RS18740